Tyrosine, Tryptophan, and Phenylalanine Metabolism in Bacteroides ihuae Marseille P2824
Subsystem of EMBL GEMs Bacteroides ihuae Marseille P2824, a genome-scale metabolic model of Bacteroides ihuae Marseille P2824. It holds 22 reactions and 27 genes.
The model file names no subsystems; reactions are grouped by the subsystem or pathway that their identifiers have in BiGG, VMH, KEGG or MetaCyc, so a group may be only a fragment of its pathway.

1. 3-deoxy-D-arabino-heptulosonate 7-phosphate synthetase, EC 2.5.1.54
   D-Erythrose 4-phosphate + H2O + Phosphoenolpyruvate -> 2-Dehydro-3-deoxy-D-arabino-heptonate 7-phosphate + Phosphate  (cytosol)
   Genes: WP_071147232.1

2. 3-dehydroquinate synthase, EC 4.2.3.4
   2-Dehydro-3-deoxy-D-arabino-heptonate 7-phosphate -> 3-Dehydroquinate + Phosphate  (cytosol)
   Genes: WP_071147127.1 or WP_071147466.1

3. 3-dehydroquinate dehydratase, irreversible, EC 4.2.1.10
   3-Dehydroquinate -> 3-Dehydroshikimate + H2O  (cytosol)
   Genes: WP_071147700.1

4. Shikimate dehydrogenase, EC 1.1.1.282
   3-Dehydroshikimate + H+ + NADPH <-> NADP+ + Shikimate  (cytosol)
   Genes: WP_071145539.1

5. Shikimate kinase, EC 2.7.1.71
   ATP + Shikimate -> ADP + H+ + Shikimate 5-phosphate  (cytosol)
   Genes: WP_071147466.1

6. 3-phosphoshikimate 1-carboxyvinyltransferase, EC 2.5.1.19
   Phosphoenolpyruvate + Shikimate 5-phosphate <-> 5-O-(1-Carboxyvinyl)-3-phosphoshikimate + Phosphate  (cytosol)
   Genes: WP_071147136.1

7. Chorismate synthase, EC 4.2.3.5
   5-O-(1-Carboxyvinyl)-3-phosphoshikimate -> Chorismate + Phosphate  (cytosol)
   Genes: WP_071144818.1

8. Anthranilate synthase, EC 4.1.3.27
   Chorismate + L-Glutamine -> Anthranilate + L-Glutamate + H+ + Pyruvate  (cytosol)
   Genes: WP_071145511.1 or WP_071146409.1 or WP_071146410.1 or (WP_071146409.1 and WP_071147210.1)

9. Anthranilate phosphoribosyltransferase, EC 2.4.2.18
   Anthranilate + 5-Phospho-alpha-D-ribose 1-diphosphate -> Diphosphate + N-(5-Phospho-D-ribosyl)anthranilate  (cytosol)
   Genes: WP_071146408.1 or WP_071146409.1 or WP_071146410.1

10. Phosphoribosylanthranilate isomerase (irreversible), EC 5.3.1.24
   N-(5-Phospho-D-ribosyl)anthranilate -> 1-(2-Carboxyphenylamino)-1-deoxy-D-ribulose 5-phosphate  (cytosol)
   Genes: WP_071146406.1

11. Indole-3-glycerol-phosphate synthase, EC 4.1.1.48
   1-(2-Carboxyphenylamino)-1-deoxy-D-ribulose 5-phosphate + H+ -> C'-(3-Indolyl)-glycerol 3-phosphate + CO2 + H2O  (cytosol)
   Genes: WP_071146407.1

12. Tryptophan synthase (indoleglycerol phosphate), EC 4.2.1.20
   C'-(3-Indolyl)-glycerol 3-phosphate + L-Serine -> Glyceraldehyde 3-phosphate + H2O + L-Tryptophan  (cytosol)
   Genes: WP_071146405.1 or (WP_071146405.1 and WP_071146411.1) or (WP_071146405.1 and WP_071146965.1)

13. Tryptophan synthase (indoleglycerol phosphate), EC 4.2.1.20
   C'-(3-Indolyl)-glycerol 3-phosphate -> Glyceraldehyde 3-phosphate + Indole  (cytosol)
   Genes: WP_071146405.1

14. Tryptophan synthase (indole), EC 4.2.1.20
   Indole + L-Serine -> H2O + L-Tryptophan  (cytosol)
   Genes: WP_071146411.1 or WP_071146965.1

15. Phenylalanine transaminase, EC 2.6.1.9
   2-Oxoglutarate + L-Phenylalanine <-> L-Glutamate + Phenylpyruvate  (cytosol)
   Genes: WP_071146418.1 or WP_071146911.1 or WP_071147231.1 or WP_071147274.1

16. Tyrosine transaminase, EC 2.6.1.1, 2.6.1.5, 2.6.1.57
   2-Oxoglutarate + L-Tyrosine <-> 3-(4-Hydroxyphenyl)pyruvate + L-Glutamate  (cytosol)
   Genes: WP_071146418.1 or WP_071146911.1 or WP_071147231.1 or WP_071147274.1

17. Indolepyruvate ferredoxin oxidoreductase (hydroxyphenylpyvurate)
   3-(4-Hydroxyphenyl)pyruvate + CoA + Ferredoxin (oxidized form 4:2) <-> CO2 + H+ + 4 Hydroxyphenylacetyl CoA C29H42N7O18P3S + Ferredoxin (reduced form 4:2)  (cytosol)
   Genes: WP_071145069.1 and WP_071145070.1 and WP_071145818.1 and WP_078063351.1

18. Indolepyruvate ferredoxin oxidoreductase (phenylpyvurate)
   CoA + Phenylpyruvate + Ferredoxin (oxidized form 4:2) <-> CO2 + H+ + Phenylacetyl-CoA + Ferredoxin (reduced form 4:2)  (cytosol)
   Genes: WP_071145069.1 and WP_071145070.1 and WP_071145818.1 and WP_078063351.1

19. Indolepyruvate ferredoxin oxidoreductase
   CoA + Indolepyruvate + Ferredoxin (oxidized form 4:2) <-> CO2 + H+ + Ferredoxin (reduced form 4:2) + S-2-(indol-3-yl)acetyl-CoA  (cytosol)
   Genes: WP_071145069.1 and WP_071145070.1 and WP_071145818.1 and WP_078063351.1

20. Chorismate mutase, EC 5.4.99.5
   Chorismate -> Prephenate  (cytosol)
   Genes: WP_071147230.1 or WP_071147232.1 or WP_071147233.1

21. Prephenate dehydrogenase, EC 1.3.1.12
   NAD+ + Prephenate -> 3-(4-Hydroxyphenyl)pyruvate + CO2 + NADH  (cytosol)
   Genes: WP_071147233.1

22. Prephenate dehydratase, EC 4.2.1.91
   H+ + Prephenate -> CO2 + H2O + Phenylpyruvate  (cytosol)
   Genes: WP_071147230.1

Genes: WP_071146408.1, WP_071146409.1, WP_071146410.1, WP_071145511.1, WP_071147210.1, WP_071147230.1, WP_071147232.1, WP_071147233.1, WP_071144818.1, WP_071147127.1, WP_071147466.1, WP_071147700.1, WP_071146407.1, WP_071145069.1, WP_071145070.1, WP_071145818.1, WP_078063351.1, WP_071146418.1, WP_071146911.1, WP_071147231.1, WP_071147274.1, WP_071146406.1, WP_071147136.1, WP_071145539.1, WP_071146405.1, WP_071146411.1, WP_071146965.1